EMBL GEMs Streptomyces aurantiacus NRRL ISP 5412: Pyruvate metabolism
Organism: Streptomyces aurantiacus NRRL ISP 5412
14 reactions and 15 genes.
The model file names no subsystems; reactions are grouped by the subsystem or pathway that their identifiers have in BiGG, VMH, KEGG or MetaCyc, so a group may be only a fragment of its pathway.

1. Acetate kinase (ACKr), EC 2.7.2.15
   Acetate + ATP ⇌ Acetyl phosphate + ADP  (cytosol)
   Genes: WP_055516710.1 or WP_055518800.1

2. Phosphotransacetylase (PTAr), EC 2.3.1.8
   Acetyl-CoA + Phosphate ⇌ Acetyl phosphate + CoA  (cytosol)
   Genes: WP_055518798.1

3. Acetyl-CoA synthetase (ACS), EC 6.2.1.1
   Acetate + ATP + CoA → Acetyl-CoA + AMP + Diphosphate  (cytosol)
   Genes: WP_055512642.1 or WP_055514105.1

4. Acetaldehyde dehydrogenase (acetylating) (ACALD), EC 1.2.1.10
   Acetaldehyde + CoA + NAD+ ⇌ Acetyl-CoA + H+ + NADH  (cytosol)
   Genes: WP_055514166.1

5. Aldose reductase (acetol) (ALR3)
   Acetol + H+ + NADPH → (S)-Propane-1,2-diol + NADP+  (cytosol)

6. D-Lactaldehyde NAD+ oxidoreductase (glutathione-formylating) (LALDO)
   Reduced glutathione + D-Lactaldehyde + NAD+ ⇌ H+ + (R)-S-Lactoylglutathione + NADH  (cytosol)
   Genes: WP_055520235.1

7. L LACD (L_LACD)
   L-Lactate + 2 Ferricytochrome c → Pyruvate + 2 Ferrocytochrome c C42H53FeN8O6S2  (cytosol)
   Genes: WP_055508376.1

8. Pyruvate flavodoxin oxidoreductase (PFOR), EC 1.2.7.-, 1.2.7.1
   CoA + H+ + Pyruvate + Flavodoxin (oxidized) - obsolete → Acetyl-CoA + CO2 + Flavodoxin (reduced) - obsolete  (cytosol)
   Genes: WP_055516012.1 and WP_055518982.1

9. Pyruvate synthase (POR5)
   CoA + 2 Flavodoxin semi oxidized + Pyruvate → Acetyl-CoA + CO2 + 2 Flavodoxin reduced + H+  (cytosol)

10. Pyruvate Oxidase (2) (POX2)
   H+ + H2O + 1.5 O2 + Phosphate + Pyruvate → Acetyl phosphate + CO2 + 2 Hydrogen peroxide  (cytosol)
   Genes: WP_055511058.1

11. Pyruvate decarboxylase (PYRDC), EC 4.1.1.1
   H+ + Pyruvate → Acetaldehyde + CO2  (cytosol)
   Genes: WP_055520235.1

12. Alcohol dehydrogenase  reverse rxn  acetaldehyde   ethanol (ALCD2ir), EC 1.1.1.71
   Acetaldehyde + H+ + NADH → Ethanol + NAD+  (cytosol)
   Genes: WP_055508048.1 or WP_055518615.1

13. Alcohol dehydrogenase (ethanol) (ALCD2x), EC 1.1.1.71
   Ethanol + NAD+ ⇌ Acetaldehyde + H+ + NADH  (cytosol)
   Genes: WP_055507967.1 or WP_055508048.1 or WP_055518615.1 or WP_055520235.1

14. Oxaloacetate decarboxylase (OAADC), EC 4.1.1.3
   H+ + Oxaloacetate → CO2 + Pyruvate  (cytosol)
   Genes: WP_055515352.1